# Lipoic acid metabolism - Tenacibaculum retecalamus
KEGG pathway trt00785
Organism: Tenacibaculum retecalamus (Prokaryotes > Bacteria > Bacteroidota > Tenacibaculum)
The steps and any description are KEGG's general ones. This genome's genes are matched to them by orthology.
Only part of this genome's gene assignments is listed here.
Class: Metabolism > Metabolism of cofactors and vitamins

[Lipoic acid biosynthesis, plants and bacteria, octanoyl-ACP => dihydrolipoyl-E2/H (module M00881, complete in this genome)]
1) Octanoyl-[acp] => [Lipoyl-carrier protein E2]-N6-octanoyl-L-lysine. Octanoyl-[acp] + Lipoyl-carrier protein E2 <=> [Lipoyl-carrier protein E2]-N6-octanoyl-L-lysine + Acyl-carrier protein (R12427, EC 2.3.1.181). Catalysed by lipoyl(octanoyl) transferase: lipB (PG912_02675).
2) [Lipoyl-carrier protein E2]-N6-octanoyl-L-lysine => Enzyme N6-(dihydrolipoyl)lysine. [Lipoyl-carrier protein E2]-N6-octanoyl-L-lysine + [Fe-S] cluster scaffold protein carrying a [4Fe-4S]2+ cluster + 2 S-Adenosyl-L-methionine + 2 Reduced [2Fe-2S] ferredoxin + 8 H+ <=> Enzyme N6-(dihydrolipoyl)lysine + [Fe-S] cluster scaffold protein + 2 Hydrogen sulfide + 4 Fe2+ + 2 L-Methionine + 2 5'-Deoxyadenosine + 2 Oxidized [2Fe-2S] ferredoxin (R12423, EC 2.8.1.8). Catalysed by lipoyl synthase: lipA (PG912_07750).
3) From the substrate of step 1: Octanoyl-[acp] => [Glycine cleavage system H]-N6-octanoyl-L-lysine. Octanoyl-[acp] + Glycine cleavage system H <=> [Glycine cleavage system H]-N6-octanoyl-L-lysine + Acyl-carrier protein (R12428, EC 2.3.1.181). Catalysed by lipoyl(octanoyl) transferase: lipB.
4) [Glycine cleavage system H]-N6-octanoyl-L-lysine => Dihydrolipoylprotein. [Glycine cleavage system H]-N6-octanoyl-L-lysine + [Fe-S] cluster scaffold protein carrying a [4Fe-4S]2+ cluster + 2 S-Adenosyl-L-methionine + 2 Reduced [2Fe-2S] ferredoxin + 8 H+ <=> Dihydrolipoylprotein + [Fe-S] cluster scaffold protein + 2 Hydrogen sulfide + 4 Fe2+ + 2 L-Methionine + 2 5'-Deoxyadenosine + 2 Oxidized [2Fe-2S] ferredoxin (R12424, EC 2.8.1.8). Catalysed by lipoyl synthase: lipA.

[Glycine cleavage system (module M00621, partly present)]
1) Glycine + Lipoylprotein => [Protein]-S8-aminomethyldihydrolipoyllysine + CO2. Reaction R03425.
2) [Protein]-S8-aminomethyldihydrolipoyllysine + Tetrahydrofolate <=> Dihydrolipoylprotein + 5,10-Methylenetetrahydrofolate + Ammonia (R04125, EC 2.1.2.10). Catalysed by glycine cleavage system T protein (aminomethyltransferase): gcvT (PG912_07370).
3) Dihydrolipoylprotein <=> Lipoylprotein. Dihydrolipoylprotein + NAD+ <=> Lipoylprotein + NADH + H+ (R03815, EC 1.8.1.4). Catalysed by dihydrolipoyl dehydrogenase: lpdA (PG912_03100), lpdA (PG912_09305).
4) From the substrate of step 2: Glycine + Tetrahydrofolate => Ammonia + 5,10-Methylenetetrahydrofolate. Glycine + Tetrahydrofolate + NAD+ <=> 5,10-Methylenetetrahydrofolate + Ammonia + CO2 + NADH + H+ (R01221, EC 1.4.1.27). Catalysed by dihydrolipoyl dehydrogenase: lpdA; glycine cleavage system T protein (aminomethyltransferase): gcvT; glycine cleavage system H protein: gcvH (PG912_12555).

[Further reactions]
- Pyruvate + Thiamin diphosphate => 2-(alpha-Hydroxyethyl)thiamine diphosphate. Pyruvate + Thiamin diphosphate <=> 2-(alpha-Hydroxyethyl)thiamine diphosphate + CO2 (R00014, EC 1.2.4.1). Catalysed by pyruvate dehydrogenase E1 component subunit alpha: pdhA (PG912_04175).
- 2-(alpha-Hydroxyethyl)thiamine diphosphate + Enzyme N6-(lipoyl)lysine <=> [Dihydrolipoyllysine-residue acetyltransferase] S-acetyldihydrolipoyllysine + Thiamin diphosphate (R03270, EC 1.2.4.1). Catalysed by pyruvate dehydrogenase E1 component subunit alpha: pdhA.
- [Dihydrolipoyllysine-residue acetyltransferase] S-acetyldihydrolipoyllysine => Acetyl-CoA + Enzyme N6-(dihydrolipoyl)lysine. Acetyl-CoA + Enzyme N6-(dihydrolipoyl)lysine <=> CoA + [Dihydrolipoyllysine-residue acetyltransferase] S-acetyldihydrolipoyllysine (R02569, EC 2.3.1.12). Catalysed by pyruvate dehydrogenase E2 component (dihydrolipoyllysine-residue acetyltransferase): PG912_04170.
- Enzyme N6-(dihydrolipoyl)lysine <=> Enzyme N6-(lipoyl)lysine. Enzyme N6-(dihydrolipoyl)lysine + NAD+ <=> Enzyme N6-(lipoyl)lysine + NADH + H+ (R07618, EC 1.8.1.4). Catalysed by dihydrolipoyl dehydrogenase: lpdA.
- 2-Oxoglutarate + Thiamin diphosphate => 3-Carboxy-1-hydroxypropyl-ThPP. 2-Oxoglutarate + Thiamin diphosphate <=> 3-Carboxy-1-hydroxypropyl-ThPP + CO2 (R00621, EC 1.2.4.2). Catalysed by 2-oxoglutarate dehydrogenase E1 component: PG912_01530.
- 3-Carboxy-1-hydroxypropyl-ThPP + Enzyme N6-(lipoyl)lysine <=> [Dihydrolipoyllysine-residue succinyltransferase] S-succinyldihydrolipoyllysine + Thiamin diphosphate (R03316, EC 1.2.4.2). Catalysed by 2-oxoglutarate dehydrogenase E1 component: PG912_01530.
- [Dihydrolipoyllysine-residue succinyltransferase] S-glutaryldihydrolipoyllysine => Enzyme N6-(dihydrolipoyl)lysine + Glutaryl-CoA. Glutaryl-CoA + Enzyme N6-(dihydrolipoyl)lysine <=> CoA + [Dihydrolipoyllysine-residue succinyltransferase] S-glutaryldihydrolipoyllysine (R02571, EC 2.3.1.61). Catalysed by 2-oxoglutarate dehydrogenase E2 component (dihydrolipoamide succinyltransferase): odhB (PG912_01535), PG912_08415.
- [Dihydrolipoyllysine-residue succinyltransferase] S-succinyldihydrolipoyllysine => Succinyl-CoA + Enzyme N6-(dihydrolipoyl)lysine. Succinyl-CoA + Enzyme N6-(dihydrolipoyl)lysine <=> CoA + [Dihydrolipoyllysine-residue succinyltransferase] S-succinyldihydrolipoyllysine (R02570, EC 2.3.1.61). Catalysed by 2-oxoglutarate dehydrogenase E2 component (dihydrolipoamide succinyltransferase): odhB, PG912_08415.

[Modules complete in this genome]
- Lipoic acid biosynthesis, plants and bacteria, octanoyl-ACP => dihydrolipoyl-E2/H (M00881)
